Isopentenyl diphosphate biosynthesis via mevalonate pathway in Methanolobus profundi

Class: Isoprenoid biosynthesis. Proteins placed by automatic annotation (unreviewed entries).

Sub-pathway: isopentenyl diphosphate from (R)-mevalonate
Step 1 of 3: mevalonate kinase (EC 2.7.1.36). Genes: mvk (SAMN04488696_1790, A0A1I4S601)
  (R)-mevalonate + ATP = (R)-5-phosphomevalonate + ADP + H(+) [RHEA:17065]
